Base excision repair - Clostridium beijerinckii NCIMB 8052
KEGG pathway cbe03410
Organism: Clostridium beijerinckii NCIMB 8052 (Prokaryotes > Bacteria > Clostridia > Clostridium)
Projected from a reference pathway through KEGG orthologs, so not all of it need apply to this organism.
Class: Genetic Information Processing > Replication and repair

Base excision repair (BER) is the predominant DNA damage repair pathway for the processing of small base lesions, derived from oxidation and alkylation damages. BER is normally defined as DNA repair initiated by lesion-specific DNA glycosylases and completed by either of the two sub-pathways: short-patch BER where only one nucleotide is replaced and long-patch BER where 2-13 nucleotides are replaced. Each sub-pathway of BER relies on the formation of protein complexes that assemble at the site of the DNA lesion and facilitate repair in a coordinated fashion. This process of complex formation appears to provide an increase in specificity and efficiency to the BER pathway, thereby facilitating the maintenance of genome integrity by preventing the accumulation of highly toxic repair intermediates.

Genes:
Cbei_0326: 8-oxoguanine DNA glycosylase domain protein [K03660; EC 3.2.2.-, 4.2.99.18]
Cbei_0580: endonuclease III [K10773; EC 3.2.2.-, 4.2.99.18]
Cbei_4891: uracil-DNA glycosylase [K03648; EC 3.2.2.27]
Cbei_0072: DNA-3-methyladenine glycosylase [K03652; EC 3.2.2.21]
Cbei_2823: DNA-3-methyladenine glycosylase I [K01246; EC 3.2.2.20]
Cbei_2355: exodeoxyribonuclease III Xth [K01142; EC 3.1.11.2]
Cbei_0552: apurinic endonuclease Apn1 [K01151; EC 3.1.21.2]
Cbei_0801: DNA polymerase I [K02335; EC 2.7.7.7]
Cbei_4321: single-stranded-DNA-specific exonuclease RecJ [K07462; EC 3.1.-.-]
Cbei_0352: DNA ligase, NAD-dependent [K01972; EC 6.5.1.2]
